Organism: Thioclava indica. Proteins placed by automatic annotation (unreviewed entries).

Member: thymidylate synthase (FAD) (EC 2.1.1.148). Genes: thyX (DT23_18015, A0A074JEN4)
  dUMP + (6R)-5,10-methylene-5,6,7,8-tetrahydrofolate + NADPH + H(+) = dTMP + (6S)-5,6,7,8-tetrahydrofolate + NADP(+) [RHEA:29043]

Pathway: dTTP biosynthesis (pyrimidine metabolism) in Thioclava indica.
